Integrin signaling - Lonchura striata (white-rumped munia)
KEGG pathway lsr04518
Organism: Lonchura striata (white-rumped munia) (Eukaryotes > Animals > Birds > Passeriformes)
Genes are placed on KEGG's reference pathway by orthology. The organism may not use every step.

Interactions and regulation (reference wiring, genes placed by orthology)
LAMC3 group (LAMC3, LAMB4, LAMA1, LAMA2, LAMA5, LAMA4, LAMB1, LAMB2, LAMB3, LAMC1, LAMC2, 110482360 [LAMA3_5], 110470675 [LAMB2]) activates the complex of ITGB1 + ITGA3.
VCAM1 activates the complex of ITGA9 + ITGB1.
FN1 activates ITGB1.
FN1 activates the complex of ITGAV + ITGB1.
COL1A2 group (COL1A2, COL1A1, COL2A1, COL4A2, COL4A1, COL4A5, COL4A6, COL4A3, COL4A4, COL6A3, COL6A1, COL6A2, COL9A1, COL9A3, COL9A2) activates the complex of ITGB1 + ITGA1.
LAMC3 group activates the complex of ITGB1 + ITGA1.
COL1A2 group activates the complex of ITGA2 + ITGB1.
LAMC3 group activates the complex of ITGA2 + ITGB1.
CHAD activates the complex of ITGA2 + ITGB1.
RELN activates the complex of ITGB1 + ITGA3.
THBS4 group (THBS4, THBS3, THBS2, COMP, THBS1) activates the complex of ITGB1 + ITGA3.
LAMC3 group activates the complex of ITGB1 + ITGA6.
SPP1 activates the complex of ITGA9 + ITGB1.
TNR/TNC/110481232 [TN] activates the complex of ITGA9 + ITGB1.
VCAM1 activates the complex of ITGB1 + ITGA4.
MADCAM1 activates the complex of ITGB1 + ITGA4.
FGA/FGB/FGG activates ITGB2.
FN1 activates the complex of ITGA8 + ITGB1.
VTN activates the complex of ITGA8 + ITGB1.
TNR/TNC/110481232 [TN] activates the complex of ITGA8 + ITGB1.
FBN1 activates ITGB1.
SPP1 activates ITGB1.
THBS4 group activates ITGB1.
SPP1 activates the complex of ITGAV + ITGB1.
VTN activates the complex of ITGAV + ITGB1.
VTN activates the complex of ITGAV + ITGB3.
FN1 activates the complex of ITGAV + ITGB3.
VWF activates the complex of ITGAV + ITGB3.
SPP1 activates the complex of ITGAV + ITGB3.
COL1A2 group activates the complex of ITGA10 + ITGB1.
COL1A2 group activates ITGB1.
LAMC3 group activates the complex of ITGB1 + ITGA7.
LAMC3 group activates the complex of ITGA6 + ITGB4.
FN1 activates ITGA4.
FN1 activates the complex of ITGB1 + ITGA4.
SPP1 activates the complex of ITGB1 + ITGA4.
THBS4 group activates the complex of ITGB1 + ITGA4.
MADCAM1 activates ITGA4.
VCAM1 activates ITGA4.
FGA/FGB/FGG activates ITGB2.
VCAM1 activates ITGB2.
FGA/FGB/FGG activates ITGB2.
The complex of NPNT + FREM1/FREM2 + FRAS1 activates the complex of ITGA8 + ITGB1.
FN1 activates the complex of ITGA2B + ITGB3.
VWF activates the complex of ITGA2B + ITGB3.
THBS4 group activates the complex of ITGA2B + ITGB3.
FGA/FGB/FGG activates the complex of ITGA2B + ITGB3.
THBS4 group activates the complex of ITGAV + ITGB3.
VTN activates the complex of ITGAV + ITGB5.
IBSP activates the complex of ITGAV + ITGB5.
SPP1 activates the complex of ITGAV + ITGB5.
DMP1 activates the complex of ITGAV + ITGB3.
FGA/FGB/FGG activates the complex of ITGAV + ITGB3.
TGFB1 activates the complex of ITGAV + ITGB5.
SPP1 activates ITGA4.
FN1 activates ITGB2.
VTN activates the complex of ITGA2B + ITGB3.
FN1 activates the complex of ITGB6 + ITGAV.
TNR/TNC/110481232 [TN] activates the complex of ITGB6 + ITGAV.
FN1 activates the complex of ITGB8 + ITGAV.
TGFB1 activates the complex of ITGB6 + ITGAV.
TGFB1 activates the complex of ITGB8 + ITGAV.
CHAD group (LAMC3, CHAD, COL1A2, COL1A1, COL2A1, COL4A2, COL4A1, COL4A5, COL4A6, COL4A3, COL4A4, COL6A3, COL6A1, COL6A2, COL9A1, COL9A3, COL9A2, THBS4, THBS3, THBS2, COMP, FREM1, FREM2, DMP1, FBN1, FGA, FGB, FGG, LAMB4, FN1, NPNT, LAMA1, LAMA2, TNR, TNC, IBSP, LAMA5, LAMA4, LAMB1, LAMB2, LAMB3, LAMC1, LAMC2, RELN, SPP1, TGFB1, THBS1, VCAM1, VTN, VWF, FRAS1, MADCAM1, 110481232 [TN], 110482360 [LAMA3_5], 110470675 [LAMB2], 110468793 [CDH1]) activates the complex of ITGB1 group (ITGB1, ITGB2, ITGB3, ITGB4, ITGB5, ITGB6, ITGB8) + ITGA6 group (ITGA6, ITGA1, ITGA2, ITGA2B, ITGA3, ITGA4, ITGA7, ITGA9, ITGAV, ITGA10, ITGA8).
The complex of ITGB1 group + ITGA6 group activates FLNA/FLNB, TLN2/TLN1, VCL, PXN, ACTN1, FERMT2/FERMT1, the complex of PARVA/PARVB/PARVG + LIMS2/LIMS1 + ILK, PTK2 and SRC.
PXN activates ACTG1/ACTB/110479753 [ACTB_G1].
VCL activates ACTG1/ACTB/110479753 [ACTB_G1].
TLN2/TLN1 activates ACTG1/ACTB/110479753 [ACTB_G1].
FLNA/FLNB activates ACTG1/ACTB/110479753 [ACTB_G1].
The complex of PARVA/PARVB/PARVG + LIMS2/LIMS1 + ILK activates ACTG1/ACTB/110479753 [ACTB_G1] and ARHGEF6.
ARHGEF6 activates RAC1/RAC2/RAC3 and CDC42.
CDC42 indirectly activates ACTG1/ACTB/110479753 [ACTB_G1].
RAC1/RAC2/RAC3 indirectly activates ACTG1/ACTB/110479753 [ACTB_G1].
ACTN1 activates ACTG1/ACTB/110479753 [ACTB_G1].
SRC activates PIK3R3 group (PIK3R3, PIK3R1, PIK3R2, PIK3CD, PIK3CA, PIK3CB).
PIK3R3 group indirectly activates AKT1/AKT3.
AKT1/AKT3 activates MTOR by phosphorylation.
PTK2 activates PIK3R3 group.
ILK inhibits GSK3B by phosphorylation.
ILK activates AKT1/AKT3 by phosphorylation.
GSK3B inhibits CTNNB1 by phosphorylation.
CTNNB1 indirectly activates CCND1/CCND2/CCND3.
EGF group (EGF, VEGFD, VEGFC, HGF, IGF1, PDGFA, PDGFB, PGF, PDGFD, PDGFC, VEGFA) activates EGFR group (EGFR, ERBB2, FLT1, FLT4, IGF1R, KDR, MET, PDGFRA, PDGFRB, 110467886 [FLT1]).
EGFR group binds NCK2.
NCK2 binds LIMS2/LIMS1.

Genes
COL1A2 (110474735): collagen alpha-2(I) chain [K06236]
COL1A1 (110474802): collagen alpha-1(I) chain [K06236]
COL2A1 (110480541): collagen alpha-1(II) chain [K19719]
COL4A2 (110478752): collagen alpha-2(IV) chain [K06237]
COL4A1 (110478753): collagen alpha-1(IV) chain [K06237]
COL4A5 (110480058): collagen alpha-5(IV) chain [K06237]
COL4A6 (110480078): collagen alpha-6(IV) chain [K06237]
COL4A3 (110483658): collagen alpha-3(IV) chain [K06237]
COL4A4 (110483659): collagen alpha-4(IV) chain [K06237]
COL6A3 (110473514): collagen alpha-3(VI) chain [K06238]
COL6A1 (110479761): collagen alpha-1(VI) chain [K06238]
COL6A2 (110479770): collagen alpha-2(VI) chain [K06238]
COL9A1 (110470494): collagen alpha-1(IX) chain [K08131]
COL9A3 (110483587): collagen alpha-3(IX) chain [K08131]
COL9A2 (110484282): collagen alpha-2(IX) chain [K08131]
LAMA1 (110467844): laminin subunit alpha-1 [K05637]
LAMA2 (110479684): laminin subunit alpha-2 [K05637]
110482360: laminin subunit alpha-3 [K06240]
LAMA5 (110483591): laminin subunit alpha-5 [K06240]
LAMA4 (110484676): laminin subunit alpha-4 [K06241]
LAMB1 (110475188): laminin subunit beta-1 [K05636]
110470675: laminin subunit beta-2-like [K06243]
LAMB2 (110471047): laminin subunit beta-2 [K06243]
LAMB3 (110475376): laminin subunit beta-3 [K06244]
LAMB4 (110475180): laminin subunit beta-4 [K06245]
LAMC1 (110467803): laminin subunit gamma-1 [K05635]
LAMC2 (110467824): laminin subunit gamma-2 [K06246]
LAMC3 (110477595): LOW QUALITY PROTEIN: laminin subunit gamma-3 [K06247]
ITGA1 (110483741): integrin alpha-1 [K06480]
ITGB1 (110477312): integrin beta-1 isoform X1 [K05719]
CHAD (110484314): chondroadherin [K06248]
ITGA2 (110483757): integrin alpha-2 isoform X1 [K06481]
ITGA10 (110483476): integrin alpha-10 [K06586]
RELN (110479094): reelin isoform X1 [K06249; EC 3.4.21.-]
THBS1 (110475265): thrombospondin-1 [K16857]
THBS4 (110471001): thrombospondin-4 [K04659]
THBS3 (110471498): thrombospondin-3 [K04659]
THBS2 (110477384): LOW QUALITY PROTEIN: thrombospondin-2 [K04659]
COMP (110482833): cartilage oligomeric matrix protein [K04659]
ITGA3 (110474798): integrin alpha-3 [K06482]
ITGA6 (110482904): integrin alpha-6 isoform X1 [K06485]
ITGA7 (110483541): integrin alpha-7 [K06583]
ITGB4 (110476596): integrin beta-4 [K06525]
VCAM1 (110467794): vascular cell adhesion protein 1 isoform X1 [K06527]
SPP1 (110468517): osteopontin [K06250]
TNR (110479012): tenascin-R [K06252]
110481232: tenascin-X-like [K06252]
TNC (110482254): tenascin [K06252]
ITGA9 (110479310): integrin alpha-9 [K06585]
MADCAM1 (110475779): mucosal addressin cell adhesion molecule 1 [K06779]
FN1 (110474100): fibronectin isoform X1 [K05717]
ITGA4 (110471075): integrin alpha-4 [K06483]
110468793: cadherin-1 [K05689]
ITGB2 (110471688): integrin beta-2 [K06464]
FGA (110470499): fibrinogen alpha chain [K03903]
FGB (110470500): fibrinogen beta chain [K03904]
FGG (110470498): fibrinogen gamma chain [K03905]
FBN1 (110474243): fibrillin-1 [K06825]
VTN (110482026): vitronectin isoform X1 [K06251]
NPNT (110468014): nephronectin isoform X1 [K06824]
FRAS1 (110471204): extracellular matrix organizing protein FRAS1 [K23379]
FREM1 (110468037): FRAS1-related extracellular matrix protein 1 [K23380]
FREM2 (110468583): FRAS1-related extracellular matrix protein 2 [K23380]
ITGA8 (110482454): integrin alpha-8 [K06584]
VWF (110475724): von Willebrand factor [K03900]
ITGA2B (110475605): integrin alpha-IIb [K06476]
ITGB3 (110476970): integrin beta-3 [K06493]
ITGAV (110476177): integrin alpha-V [K06487]
DMP1 (110468519): dentin matrix acidic phosphoprotein 1 [K23328]
IBSP (110468525): integrin-binding sialoprotein [K06253]
TGFB1 (110482796): transforming growth factor beta-1 proprotein-like [K13375]
ITGB5 (110468285): integrin beta-5 isoform X1 [K06588]
ITGB6 (110468415): integrin beta-6 isoform X1 [K06589]
ITGB8 (110474668): integrin beta-8 isoform X1 [K06591]
FLNA (110482785): filamin-A-like [K04437]
FLNB (110471636): filamin-B [K27392]
TLN2 (110483922): talin-2 [K06271]
TLN1 (110484217): talin-1 [K06271]
PXN (110481300): paxillin [K05760]
VCL (110480780): vinculin isoform X1 [K05700]
ACTN1 (110474004): alpha-actinin-1 isoform X1 [K05699]
FERMT1 (110475852): fermitin family homolog 1 isoform X1 [K17082]
FERMT2 (110474764): fermitin family homolog 2 isoform X1 [K17083]
PARVA (110469105): alpha-parvin isoform X1 [K06275]
PARVB (110473188): beta-parvin isoform X1 [K06275]
PARVG (110473197): gamma-parvin [K06275]
ILK (110474957): integrin-linked protein kinase isoform X1 [K06272; EC 2.7.11.1]
LIMS2 (110478053): LIM and senescent cell antigen-like-containing domain protein 2 [K23354]
LIMS1 (110478738): LIM and senescent cell antigen-like-containing domain protein 1 isoform X1 [K23354]
ACTG1 (110472460): actin, cytoplasmic 2 [K05692]
110479753: actin, cytoplasmic type 5 [K05692]
ACTB (110481083): actin, cytoplasmic 1 [K05692]
ARHGEF6 (110476872): rho guanine nucleotide exchange factor 6 isoform X1 [K05729]
RAC1 (110475527): ras-related C3 botulinum toxin substrate 1 [K04392]
RAC2 (110483874): ras-related C3 botulinum toxin substrate 2 [K07860]
RAC3 (110472410): ras-related C3 botulinum toxin substrate 3 isoform X1 [K07861]
CDC42 (110472241): cell division control protein 42 homolog isoform X1 [K04393]
GSK3B (110480689): glycogen synthase kinase-3 beta isoform X1 [K03083; EC 2.7.11.26]
CTNNB1 (110475943): catenin beta-1 [K02105]
CCND1 (110469631): G1/S-specific cyclin-D1 [K04503]
CCND2 (110479030): G1/S-specific cyclin-D2 [K10151]
CCND3 (110477163): G1/S-specific cyclin-D3 [K10152]
AKT1 (110469800): RAC-alpha serine/threonine-protein kinase [K04456; EC 2.7.11.1]
AKT3 (110481679): RAC-gamma serine/threonine-protein kinase isoform X1 [K04456; EC 2.7.11.1]
MTOR (110474443): serine/threonine-protein kinase mTOR isoform X2 [K07203; EC 2.7.11.1]
PTK2 (110471669): focal adhesion kinase 1 isoform X1 [K05725; EC 2.7.10.2]
SRC (110469279): proto-oncogene tyrosine-protein kinase Src [K05704; EC 2.7.10.2]
PIK3CD (110474406): phosphatidylinositol 4,5-bisphosphate 3-kinase catalytic subunit delta isoform isoform X1 [K00922; EC 2.7.1.153]
PIK3CA (110478031): phosphatidylinositol 4,5-bisphosphate 3-kinase catalytic subunit alpha isoform [K00922; EC 2.7.1.153]
PIK3CB (110484828): phosphatidylinositol 4,5-bisphosphate 3-kinase catalytic subunit beta isoform [K00922; EC 2.7.1.153]
PIK3R3 (110469696): phosphatidylinositol 3-kinase regulatory subunit gamma isoform X1 [K02649]
PIK3R1 (110472594): phosphatidylinositol 3-kinase regulatory subunit alpha isoform X1 [K02649]
PIK3R2 (110478008): phosphatidylinositol 3-kinase regulatory subunit beta [K02649]
EGF (110467994): pro-epidermal growth factor isoform X1 [K04357]
PDGFA (110475507): platelet-derived growth factor subunit A isoform X1 [K04359]
PDGFB (110483837): platelet-derived growth factor subunit B [K17386]
VEGFA (110481675): vascular endothelial growth factor A, long form isoform X2 [K05448]
PGF (110477279): placenta growth factor [K16859]
VEGFD (110471620): vascular endothelial growth factor D [K05449]
VEGFC (110480973): vascular endothelial growth factor C [K05449]
PDGFD (110470019): platelet-derived growth factor D isoform X1 [K05450]
PDGFC (110475433): platelet-derived growth factor C [K05450]
IGF1 (110473651): insulin-like growth factor I isoform X1 [K05459]
HGF (110469773): hepatocyte growth factor [K05460]
EGFR (110471171): epidermal growth factor receptor isoform X1 [K04361; EC 2.7.10.1]
PDGFRA (110469831): platelet-derived growth factor receptor alpha isoform X1 [K04363; EC 2.7.10.1]
ERBB2 (110471930): receptor tyrosine-protein kinase erbB-2 [K05083; EC 2.7.10.1]
IGF1R (110482986): insulin-like growth factor 1 receptor isoform X1 [K05087; EC 2.7.10.1]
PDGFRB (110482721): platelet-derived growth factor receptor beta [K05089; EC 2.7.10.1]
110467886: vascular endothelial growth factor receptor kdr-like [K05096; EC 2.7.10.1]
FLT1 (110476760): vascular endothelial growth factor receptor 1 [K05096; EC 2.7.10.1]
FLT4 (110482723): vascular endothelial growth factor receptor 3 [K05097; EC 2.7.10.1]
KDR (110470474): vascular endothelial growth factor receptor 2 [K05098; EC 2.7.10.1]
MET (110477141): hepatocyte growth factor receptor isoform X1 [K05099; EC 2.7.10.1]
NCK2 (110474599): cytoplasmic protein NCK2 [K19862]
